L-isoleucine biosynthesis in Fragilariopsis cylindrus CCMP1102

Class: Amino-acid biosynthesis. Proteins placed by automatic annotation (unreviewed entries).

Sub-pathway: 2-oxobutanoate from L-threonine
Step 1 of 1: threonine ammonia-lyase (EC 4.3.1.19). Genes: FRACYDRAFT_183228 (A0A1E7FKT5)
  L-threonine = 2-oxobutanoate + NH4(+) [RHEA:22108]

Sub-pathway: L-isoleucine from 2-oxobutanoate
Step 3 of 4: dihydroxy-acid dehydratase (EC 4.2.1.9). Genes: EDD1 (FRACYDRAFT_274061, A0A1E7FZZ8)
  (2R)-2,3-dihydroxy-3-methylbutanoate = 3-methyl-2-oxobutanoate + H2O [RHEA:24809]
  (2R,3R)-2,3-dihydroxy-3-methylpentanoate = (S)-3-methyl-2-oxopentanoate + H2O [RHEA:27694]
Step 3 of 4: dihydroxy-acid dehydratase (EC 4.2.1.9). Genes: EDD1 (FRACYDRAFT_291621, A0A1E7EJJ6)
  (2R,3R)-2,3-dihydroxy-3-methylpentanoate = (S)-3-methyl-2-oxopentanoate + H2O [RHEA:27694]
  (2R)-2,3-dihydroxy-3-methylbutanoate = 3-methyl-2-oxobutanoate + H2O [RHEA:24809]

Not placed at a step:
Other members. Genes: FRACYDRAFT_157093 (A0A1E7F602), FRACYDRAFT_166620 (A0A1E7FX95)
